Adenine and Adenosine Salvage III (PW548791)

Organism: Parabacteroides johnsonii DSM 18315
Category: Metabolic
Propagated by homology from PW002072

Summary:
Adenosine is first incorporated into the cytosol through either a nupG or a nupC transporter. Once in the cytosol, adenosine is degraded into adenine by reacting with a water and a adenosine nucleosidase, releasing a D-ribofuranose and a adenine. The adenine then reacts with a PRPP through a adenine phosphoribosyltransferase resulting in the release of a pyrophosphate and an AMP . The AMP in turn reacts with a water molecule through a AMP nucleosidase resulting in the release of a D-ribofuranose 5-phosphate and a adenine.

Proteins:
Transporter; riboflavin synthase; Orotate phosphoribosyltransferase; AMP nucleosidase

Genes in the diagram:
PRABACTJOHN_04351, PRABACTJOHN_02691, ribE, pyrE, PRABACTJOHN_02332

Compounds and other labels in the diagram:
Adenine; Adenosine; Adenosine monophosphate; D-Ribose 5-phosphate; Hydrogen Ion; Magnesium; orotate phosphoribosyltransferase; Phosphoribosyl pyrophosphate; Pyrophosphate; Water; β-D-ribofuranose

Reactions among these elements:
1. Adenosine monophosphate + Water => D-Ribose 5-phosphate + Adenine; catalyst: AMP nucleosidase
2. Adenosine + Water => β-D-ribofuranose + Adenine; catalyst: riboflavin synthase